Organism: Homo sapiens

Components:
DPYSL4 (Dihydropyrimidinase-related protein 4, UniProt O14531)
PLCG1 (1-phosphatidylinositol 4,5-bisphosphate phosphodiesterase gamma-1, UniProt P19174)
MAP4K2 (Mitogen-activated protein kinase kinase kinase kinase 2, UniProt Q12851)

hu.MAP: huMAP3_14370.1
Evidence: machine learning method evidence used in automatic assertion (ECO:0008004)

Complex: Predicted complex DPYSL4-MAP4K2-PLCG1
Complex Portal accession: CPX-15752